Metabolism of xenobiotics by cytochrome P450 - Hippoglossus hippoglossus (Atlantic halibut)
KEGG pathway hhip00980
Organism: Hippoglossus hippoglossus (Atlantic halibut) (Eukaryotes > Animals > Fishes > other Teleostei)
Projected from a reference pathway through KEGG orthologs, so not all of it need apply to this organism.
Class: Metabolism > Xenobiotics biodegradation and metabolism

Reactions
* (1R,2S)-Naphthalene 1,2-oxide => (1R)-Hydroxy-(2R)-glutathionyl-1,2-dihydronaphthalene. (1R,2S)-Naphthalene 1,2-oxide + Glutathione <=> (1R)-Hydroxy-(2R)-glutathionyl-1,2-dihydronaphthalene (R07002, EC 2.5.1.18). Catalysed by glutathione S-transferase: mgst3b (117756004), 117757577, 117757578, gstt2 (117766573), 117767637, 117770379, 117770381, 117770581, 117775349, gstt1b (117775384), 117775996, 117775997, mgst3a (117778052); glutathione S-transferase kappa 1: 117776832.
* (1R,2S)-Naphthalene 1,2-oxide => 1,2-Dihydronaphthalene-1,2-diol. (1R,2S)-Naphthalene 1,2-oxide + H2O <=> 1,2-Dihydronaphthalene-1,2-diol (R07013, EC 3.3.2.9). Catalysed by microsomal epoxide hydrolase: ephx1 (117758195).
* 1,2-Dihydronaphthalene-1,2-diol => Naphthalene-1,2-diol. 1,2-Dihydronaphthalene-1,2-diol + NADP+ <=> Naphthalene-1,2-diol + NADPH + H+ (R07015, EC 1.3.1.20). Catalysed by dihydrodiol dehydrogenase / D-xylose 1-dehydrogenase (NADP): 117757207, dhdh.2 (117759290).
* (1S,2R)-Naphthalene 1,2-oxide => (1R)-Glutathionyl-(2R)-hydroxy-1,2-dihydronaphthalene. (1S,2R)-Naphthalene 1,2-oxide + Glutathione <=> (1R)-Glutathionyl-(2R)-hydroxy-1,2-dihydronaphthalene (R07003, EC 2.5.1.18). Catalysed by glutathione S-transferase: mgst3b, 117757577, 117757578, gstt2, 117767637, 117770379, 117770381, 117770581, 117775349, gstt1b, 117775996, 117775997, mgst3a; glutathione S-transferase kappa 1: 117776832.
* (1S,2R)-Naphthalene 1,2-oxide => (1S)-Hydroxy-(2S)-glutathionyl-1,2-dihydronaphthalene. (1S,2R)-Naphthalene 1,2-oxide + Glutathione <=> (1S)-Hydroxy-(2S)-glutathionyl-1,2-dihydronaphthalene (R07004, EC 2.5.1.18). Catalysed by glutathione S-transferase: mgst3b, 117757577, 117757578, gstt2, 117767637, 117770379, 117770381, 117770581, 117775349, gstt1b, 117775996, 117775997, mgst3a; glutathione S-transferase kappa 1: 117776832.
* (1S,2R)-Naphthalene 1,2-oxide => 1,2-Dihydronaphthalene-1,2-diol. (1S,2R)-Naphthalene 1,2-oxide + H2O <=> 1,2-Dihydronaphthalene-1,2-diol (R07014, EC 3.3.2.9). Catalysed by microsomal epoxide hydrolase: ephx1.
* 1-Nitronaphthalene-7,8-oxide => 1-Nitro-7-hydroxy-8-glutathionyl-7,8-dihydronaphthalene. 1-Nitronaphthalene-7,8-oxide + Glutathione <=> 1-Nitro-7-hydroxy-8-glutathionyl-7,8-dihydronaphthalene (R07023, EC 2.5.1.18). Catalysed by glutathione S-transferase: mgst3b, 117757577, 117757578, gstt2, 117767637, 117770379, 117770381, 117770581, 117775349, gstt1b, 117775996, 117775997, mgst3a; glutathione S-transferase kappa 1: 117776832.
* 1-Nitronaphthalene-7,8-oxide => 1-Nitro-7-glutathionyl-8-hydroxy-7,8-dihydronaphthalene. 1-Nitronaphthalene-7,8-oxide + Glutathione <=> 1-Nitro-7-glutathionyl-8-hydroxy-7,8-dihydronaphthalene (R07024, EC 2.5.1.18). Catalysed by glutathione S-transferase: mgst3b, 117757577, 117757578, gstt2, 117767637, 117770379, 117770381, 117770581, 117775349, gstt1b, 117775996, 117775997, mgst3a; glutathione S-transferase kappa 1: 117776832.
* 1-Nitronaphthalene-5,6-oxide => 1-Nitro-5-hydroxy-6-glutathionyl-5,6-dihydronaphthalene. 1-Nitronaphthalene-5,6-oxide + Glutathione <=> 1-Nitro-5-hydroxy-6-glutathionyl-5,6-dihydronaphthalene (R07025, EC 2.5.1.18). Catalysed by glutathione S-transferase: mgst3b, 117757577, 117757578, gstt2, 117767637, 117770379, 117770381, 117770581, 117775349, gstt1b, 117775996, 117775997, mgst3a; glutathione S-transferase kappa 1: 117776832.
* 1-Nitronaphthalene-5,6-oxide => 1-Nitro-5-glutathionyl-6-hydroxy-5,6-dihydronaphthalene. 1-Nitronaphthalene-5,6-oxide + Glutathione <=> 1-Nitro-5-glutathionyl-6-hydroxy-5,6-dihydronaphthalene (R07026, EC 2.5.1.18). Catalysed by glutathione S-transferase: mgst3b, 117757577, 117757578, gstt2, 117767637, 117770379, 117770381, 117770581, 117775349, gstt1b, 117775996, 117775997, mgst3a; glutathione S-transferase kappa 1: 117776832.
* 1-Nitronaphthalene-5,6-oxide => 1-Nitro-5,6-dihydroxy-dihydronaphthalene. 1-Nitronaphthalene-5,6-oxide + H2O <=> 1-Nitro-5,6-dihydroxy-dihydronaphthalene (R07027, EC 3.3.2.9). Catalysed by microsomal epoxide hydrolase: ephx1.
* Bromobenzene-3,4-oxide => 3,4-Dihydro-3-hydroxy-4-S-glutathionyl bromobenzene. Bromobenzene-3,4-oxide + Glutathione <=> 3,4-Dihydro-3-hydroxy-4-S-glutathionyl bromobenzene (R07069, EC 2.5.1.18). Catalysed by glutathione S-transferase: mgst3b, 117757577, 117757578, gstt2, 117767637, 117770379, 117770381, 117770581, 117775349, gstt1b, 117775996, 117775997, mgst3a; glutathione S-transferase kappa 1: 117776832.
* Bromobenzene-3,4-oxide => Bromobenzene-3,4-dihydrodiol. Bromobenzene-3,4-oxide + H2O <=> Bromobenzene-3,4-dihydrodiol (R07071, EC 3.3.2.9). Catalysed by microsomal epoxide hydrolase: ephx1.
* Bromobenzene-2,3-oxide => 2,3-Dihydro-2-S-glutathionyl-3-hydroxy bromobenzene. Bromobenzene-2,3-oxide + Glutathione <=> 2,3-Dihydro-2-S-glutathionyl-3-hydroxy bromobenzene (R07070, EC 2.5.1.18). Catalysed by glutathione S-transferase: mgst3b, 117757577, 117757578, gstt2, 117767637, 117770379, 117770381, 117770581, 117775349, gstt1b, 117775996, 117775997, mgst3a; glutathione S-transferase kappa 1: 117776832.
* Bromobenzene-2,3-oxide => Bromobenzene-2,3-dihydrodiol. Bromobenzene-2,3-oxide + H2O <=> Bromobenzene-2,3-dihydrodiol (R07072, EC 3.3.2.9). Catalysed by microsomal epoxide hydrolase: ephx1.
* Benzo[a]pyrene => Benzo[a]pyrene-4,5-oxide + Benzo[a]pyrene-9,10-oxide + Benzo[a]pyrene-7,8-oxide. Benzo[a]pyrene + NADPH + Oxygen + H+ <=> Benzo[a]pyrene-9,10-oxide + NADP+ + H2O (R07079, EC 1.14.14.1). Catalysed by cytochrome P450 family 1 subfamily B1: cyp1b1 (117775246).
* Benzo[a]pyrene-7,8-oxide => Benzo[a]pyrene-7,8-dihydrodiol. Benzo[a]pyrene-7,8-oxide + H2O <=> Benzo[a]pyrene-7,8-dihydrodiol (R07082, EC 3.3.2.9). Catalysed by microsomal epoxide hydrolase: ephx1.
* Benzo[a]pyrene-7,8-dihydrodiol => 7,8-Dihydro-7-hydroxy-8-S-glutathionyl-benzo[a]pyrene. Benzo[a]pyrene-7,8-dihydrodiol + Glutathione <=> 7,8-Dihydro-7-hydroxy-8-S-glutathionyl-benzo[a]pyrene + H2O (R07084, EC 2.5.1.18). Catalysed by glutathione S-transferase: mgst3b, 117757577, 117757578, gstt2, 117767637, 117770379, 117770381, 117770581, 117775349, gstt1b, 117775996, 117775997, mgst3a; glutathione S-transferase kappa 1: 117776832.
* Benzo[a]pyrene-7,8-dihydrodiol => Benzo[a]pyrene-7,8-dihydrodiol-9,10-oxide. Benzo[a]pyrene-7,8-dihydrodiol + NADPH + Oxygen + H+ <=> Benzo[a]pyrene-7,8-dihydrodiol-9,10-oxide + NADP+ + H2O (R07085, EC 1.14.14.1). Catalysed by cytochrome P450 family 1 subfamily B1: cyp1b1.
* 9-Hydroxybenzo[a]pyrene => 9-Hydroxybenzo[a]pyrene-4,5-oxide. 9-Hydroxybenzo[a]pyrene + NADPH + Oxygen + H+ <=> 9-Hydroxybenzo[a]pyrene-4,5-oxide + NADP+ + H2O (R07087, EC 1.14.14.1). Catalysed by cytochrome P450 family 1 subfamily B1: cyp1b1.
* Benzo[a]pyrene-4,5-oxide => 4,5-Dihydro-4-hydroxy-5-S-glutathionyl-benzo[a]pyrene. Benzo[a]pyrene-4,5-oxide + Glutathione <=> 4,5-Dihydro-4-hydroxy-5-S-glutathionyl-benzo[a]pyrene (R07083, EC 2.5.1.18). Catalysed by glutathione S-transferase: mgst3b, 117757577, 117757578, gstt2, 117767637, 117770379, 117770381, 117770581, 117775349, gstt1b, 117775996, 117775997, mgst3a; glutathione S-transferase kappa 1: 117776832.
* Benzo[a]pyrene => Benzo[a]pyrene-4,5-oxide + Benzo[a]pyrene-9,10-oxide + Benzo[a]pyrene-7,8-oxide. Benzo[a]pyrene + NADPH + Oxygen + H+ <=> Benzo[a]pyrene-7,8-oxide + NADP+ + H2O (R07080, EC 1.14.14.1). Catalysed by cytochrome P450 family 1 subfamily B1: cyp1b1.
* Benzo[a]pyrene => Benzo[a]pyrene-4,5-oxide + Benzo[a]pyrene-9,10-oxide + Benzo[a]pyrene-7,8-oxide. Benzo[a]pyrene + NADPH + Oxygen + H+ <=> Benzo[a]pyrene-4,5-oxide + NADP+ + H2O (R07081, EC 1.14.14.1). Catalysed by cytochrome P450 family 1 subfamily B1: cyp1b1.
* 2,2-Dichloroacetaldehyde => S-(2,2-Dichloro-1-hydroxy)ethyl glutathione. 2,2-Dichloroacetaldehyde + Glutathione <=> S-(2,2-Dichloro-1-hydroxy)ethyl glutathione (R07091, EC 2.5.1.18). Catalysed by glutathione S-transferase: mgst3b, 117757577, 117757578, gstt2, 117767637, 117770379, 117770381, 117770581, 117775349, gstt1b, 117775996, 117775997, mgst3a; glutathione S-transferase kappa 1: 117776832.
* 1,1-Dichloroethylene epoxide => 2-(S-Glutathionyl)acetyl chloride. 1,1-Dichloroethylene epoxide + Glutathione <=> 2-(S-Glutathionyl)acetyl chloride + Hydrochloric acid (R07092, EC 2.5.1.18). Catalysed by glutathione S-transferase: mgst3b, 117757577, 117757578, gstt2, 117767637, 117770379, 117770381, 117770581, 117775349, gstt1b, 117775996, 117775997, mgst3a; glutathione S-transferase kappa 1: 117776832.
* 2-(S-Glutathionyl)acetyl chloride => 2-(S-Glutathionyl)acetyl glutathione. 2-(S-Glutathionyl)acetyl chloride + Glutathione <=> 2-(S-Glutathionyl)acetyl glutathione + Hydrochloric acid (R07094, EC 2.5.1.18). Catalysed by glutathione S-transferase: mgst3b, 117757577, 117757578, gstt2, 117767637, 117770379, 117770381, 117770581, 117775349, gstt1b, 117775996, 117775997, mgst3a; glutathione S-transferase kappa 1: 117776832.
* Chloroacetyl chloride => S-(2-Chloroacetyl)glutathione. Chloroacetyl chloride + Glutathione <=> S-(2-Chloroacetyl)glutathione + Hydrochloric acid (R07093, EC 2.5.1.18). Catalysed by glutathione S-transferase: mgst3b, 117757577, 117757578, gstt2, 117767637, 117770379, 117770381, 117770581, 117775349, gstt1b, 117775996, 117775997, mgst3a; glutathione S-transferase kappa 1: 117776832.
* Chloral hydrate => Trichloroacetate. Chloral hydrate + NAD+ <=> Trichloroacetate + NADH + H+ (R07104, EC 1.2.1.5). Catalysed by aldehyde dehydrogenase (NAD(P)+): aldh3b1 (117766891), aldh3b4 (117768079).
* Chloral hydrate => Trichloroethanol. Chloral hydrate + NADH + H+ <=> Trichloroethanol + NAD+ + H2O (R07105, EC 1.1.1.1). Catalysed by S-(hydroxymethyl)glutathione dehydrogenase / alcohol dehydrogenase: 117756627, 117756629, 117769505, 117769545.
* Trichloroethanol <=> Trichloroethanol glucuronide. Trichloroethanol + UDP-glucuronate <=> Trichloroethanol glucuronide + UDP (R07106, EC 2.4.1.17). Catalysed by glucuronosyltransferase: 117753130, 117754418, 117759229, 117759398, 117759403, 117762579, 117767576, 117768097, 117768098, 117771322, 117773959, 117773960, 117773961, 117778959, ugt5g1 (117779069).
* Trichloroethene => S-(1,2-Dichlorovinyl)glutathione. Trichloroethene + Glutathione <=> S-(1,2-Dichlorovinyl)glutathione + Hydrochloric acid (R07100, EC 2.5.1.18). Catalysed by glutathione S-transferase: mgst3b, 117757577, 117757578, gstt2, 117767637, 117770379, 117770381, 117770581, 117775349, gstt1b, 117775996, 117775997, mgst3a; glutathione S-transferase kappa 1: 117776832.
* 2-Bromoacetaldehyde => S-(Formylmethyl)glutathione. 2-Bromoacetaldehyde + Glutathione <=> S-(Formylmethyl)glutathione + Hydrobromic acid (R07116, EC 2.5.1.18). Catalysed by glutathione S-transferase: mgst3b, 117757577, 117757578, gstt2, 117767637, 117770379, 117770381, 117770581, 117775349, gstt1b, 117775996, 117775997, mgst3a; glutathione S-transferase kappa 1: 117776832.
* 1,2-Dibromoethane => Glutathione episulfonium ion. 1,2-Dibromoethane + Glutathione + H+ <=> Glutathione episulfonium ion + 2 Hydrobromic acid (R07113, EC 2.5.1.18). Catalysed by glutathione S-transferase: mgst3b, 117757577, 117757578, gstt2, 117767637, 117770379, 117770381, 117770581, 117775349, gstt1b, 117775996, 117775997, mgst3a; glutathione S-transferase kappa 1: 117776832.
* Aflatoxin B1-exo-8,9-epoxide => Aflatoxin B1exo-8,9-epoxide-GSH. Aflatoxin B1-exo-8,9-epoxide + Glutathione <=> Aflatoxin B1exo-8,9-epoxide-GSH (R09409, EC 2.5.1.18). Catalysed by glutathione S-transferase: mgst3b, 117757577, 117757578, gstt2, 117767637, 117770379, 117770381, 117770581, 117775349, gstt1b, 117775996, 117775997, mgst3a; glutathione S-transferase kappa 1: 117776832.
* Aflatoxin B1-exo-8,9-epoxide => Aflatoxin B1 diol. Aflatoxin B1-exo-8,9-epoxide + H2O <=> Aflatoxin B1 diol (R09410, EC 3.3.2.9). Catalysed by microsomal epoxide hydrolase: ephx1.
* Aflatoxin B1 dialdehyde <=> 1,2,3,4-Tetrahydro-alpha,7-dihydroxy-beta-(hydroxymethyl)-9-methoxy-3,4-dioxocyclopenta[c][1]benzopyran-6-propanal (R09412). Catalysed by aflatoxin B1 aldehyde reductase: akr7a3 (117762030).
* 1,2,3,4-Tetrahydro-alpha,7-dihydroxy-beta-(hydroxymethyl)-9-methoxy-3,4-dioxocyclopenta[c][1]benzopyran-6-propanal <=> 6-[2,3-Dihydroxy-1-(hydroxymethyl)propyl]-1,2-dihydro-7-hydroxy-9-methoxy-cyclopenta[c][1]benzopyran-3,4-dione (R09414). Catalysed by aflatoxin B1 aldehyde reductase: akr7a3.
* Aflatoxin B1 dialdehyde <=> alpha-(1,2-Dihydroxyethyl)-1,2,3,4-tetrahydro-7-hydroxy-9-methoxy-3,4-dioxocyclopenta[c][1]benzopyran-6-acetaldehyde (R09413). Catalysed by aflatoxin B1 aldehyde reductase: akr7a3.
* alpha-(1,2-Dihydroxyethyl)-1,2,3,4-tetrahydro-7-hydroxy-9-methoxy-3,4-dioxocyclopenta[c][1]benzopyran-6-acetaldehyde <=> 6-[2,3-Dihydroxy-1-(hydroxymethyl)propyl]-1,2-dihydro-7-hydroxy-9-methoxy-cyclopenta[c][1]benzopyran-3,4-dione (R09415). Catalysed by aflatoxin B1 aldehyde reductase: akr7a3.
* 7,12-Dimethylbenz[a]anthracene => 1a,11b-Dihydro-4,9-dimethylbenz[a]anthra[3,4-b]oxirene. 7,12-Dimethylbenz[a]anthracene + Oxygen + NADPH + H+ <=> 1a,11b-Dihydro-4,9-dimethylbenz[a]anthra[3,4-b]oxirene + H2O + NADP+ (R09416, EC 1.14.14.1). Catalysed by cytochrome P450 family 1 subfamily B1: cyp1b1.
* 1a,11b-Dihydro-4,9-dimethylbenz[a]anthra[3,4-b]oxirene => trans-3,4-Dihydro-3,4-dihydroxy-7,12-dimethylbenz[a]anthracene. 1a,11b-Dihydro-4,9-dimethylbenz[a]anthra[3,4-b]oxirene + H2O <=> trans-3,4-Dihydro-3,4-dihydroxy-7,12-dimethylbenz[a]anthracene (R09417, EC 3.3.2.9). Catalysed by microsomal epoxide hydrolase: ephx1.
* trans-3,4-Dihydro-3,4-dihydroxy-7,12-dimethylbenz[a]anthracene => (1aalpha,2beta,3alpha,11calpha)-1a,2,3,11c-Tetrahydro-6,11-dimethylbenzo[6,7]phenanthro[3,4-b]oxirene-2,3-diol. trans-3,4-Dihydro-3,4-dihydroxy-7,12-dimethylbenz[a]anthracene + Oxygen + NADPH + H+ <=> (1aalpha,2beta,3alpha,11calpha)-1a,2,3,11c-Tetrahydro-6,11-dimethylbenzo[6,7]phenanthro[3,4-b]oxirene-2,3-diol + H2O + NADP+ (R09418, EC 1.14.14.1). Catalysed by cytochrome P450 family 1 subfamily B1: cyp1b1.
* 4-(N-Nitrosomethylamino)-1-(3-pyridyl)-1-butanone => 4-(Methylnitrosamino)-1-(3-pyridyl)-1-butanol. 4-(N-Nitrosomethylamino)-1-(3-pyridyl)-1-butanone + NADPH + H+ <=> 4-(Methylnitrosamino)-1-(3-pyridyl)-1-butanol + NADP+ (R09420, EC 1.1.1.146, 1.1.1.184). Catalysed by carbonyl reductase 1: cbr1 (117775513); corticosteroid 11-beta-dehydrogenase isozyme 1: hsd11b1la (117760653).
* Links 4-(Methylnitrosamino)-1-(3-pyridyl)-1-butanol and 4-(Methylnitrosamino)-1-(3-pyridyl)-1-butanol glucuronide. 4-(Methylnitrosamino)-1-(3-pyridyl)-1-butanol + UDP-glucuronate <=> 4-(Methylnitrosamino)-1-(3-pyridyl)-1-butanol glucuronide + UDP (R09426, EC 2.4.1.17). Catalysed by glucuronosyltransferase: 117753130, 117754418, 117759229, 117759398, 117759403, 117762579, 117767576, 117768097, 117768098, 117771322, 117773959, 117773960, 117773961, 117778959, ugt5g1.
* Links 4-(Methylnitrosamino)-1-(3-pyridyl)-1-butanol and NNAL-N-glucuronide. 4-(Methylnitrosamino)-1-(3-pyridyl)-1-butanol + UDP-glucuronate <=> NNAL-N-glucuronide + UDP (R09427, EC 2.4.1.17). Catalysed by glucuronosyltransferase: 117753130, 117754418, 117759229, 117759398, 117759403, 117762579, 117767576, 117768097, 117768098, 117771322, 117773959, 117773960, 117773961, 117778959, ugt5g1.
* 7,12-Dimethylbenz[a]anthracene => 7,12-Dimethylbenz[a]anthracene 5,6-oxide. 7,12-Dimethylbenz[a]anthracene + Oxygen + NADPH + H+ <=> 7,12-Dimethylbenz[a]anthracene 5,6-oxide + H2O + NADP+ (R09442, EC 1.14.14.1). Catalysed by cytochrome P450 family 1 subfamily B1: cyp1b1.
* 7,12-Dimethylbenz[a]anthracene 5,6-oxide => trans-5,6-Dihydro-5,6-dihydroxy-7,12-dimethylbenz[a]anthracene. 7,12-Dimethylbenz[a]anthracene 5,6-oxide + H2O <=> trans-5,6-Dihydro-5,6-dihydroxy-7,12-dimethylbenz[a]anthracene (R09443, EC 3.3.2.9). Catalysed by microsomal epoxide hydrolase: ephx1.
